Nitrotoluene degradation - Enterobacter chengduensis
KEGG pathway echg00633
Organism: Enterobacter chengduensis (Prokaryotes > Bacteria > Enterobacteria > Enterobacter)
Derived from the reference map by orthology, which does not show that the pathway is active here.
Class: Metabolism > Xenobiotics biodegradation and metabolism

[Reactions]
  Trinitrotoluene => 4-Hydroxylamino-2,6-dinitrotoluene. Trinitrotoluene + 2 NADPH + 2 H+ <=> 4-Hydroxylamino-2,6-dinitrotoluene + 2 NADP+ + H2O (R08014, EC 1.-.-.-). Catalysed by nitroreductase: nfsA (FY206_08360); nitroreductase / dihydropteridine reductase: nfsB (FY206_06810); N-ethylmaleimide reductase: FY206_10970, FY206_11835.
  Trinitrotoluene => 4-Hydroxylamino-2,6-dinitrotoluene. Trinitrotoluene + 2 NADH + 2 H+ <=> 4-Hydroxylamino-2,6-dinitrotoluene + 2 NAD+ + H2O (R08017, EC 1.-.-.-). Catalysed by nitroreductase: nfsA; nitroreductase / dihydropteridine reductase: nfsB; N-ethylmaleimide reductase: FY206_10970, FY206_11835.
  Trinitrotoluene => 2-Hydroxylamino-4,6-dinitrotoluene. Trinitrotoluene + 2 NADH + 2 H+ <=> 2-Hydroxylamino-4,6-dinitrotoluene + 2 NAD+ + H2O (R08042, EC 1.-.-.-). Catalysed by nitroreductase: nfsA; nitroreductase / dihydropteridine reductase: nfsB; N-ethylmaleimide reductase: FY206_10970, FY206_11835.
